protein N-glycosylation initial phase (eukaryotic)

Organism: Corchorus capsularis
Source: CcapsularisCyc enzyme list, placed on PMN pathways by enzyme name (computationally predicted pathway/genome database)

Identifier: MANNOSYL-CHITO-DOLICHOL-BIOSYNTHESIS
Synonyms: mannosyl-chito-dolichol biosynthesis; eukaryotic N-linked glycosylation initial steps; dolichyl-diphosphooligosaccharide biosynthesis and attachment
Pathway class: Oligosaccharide Biosynthesis; Protein Glycosylation
Linked pathways: Glc3Man9(GlcNAc)2-[protein] -> protein N-glycosylation (yeast) processing in the ER; UDP-α-D-glucose -> UDP-α-D-glucose biosynthesis I; GDP-α-D-mannose -> GDP-mannose biosynthesis; a dolichyl phosphate -> dolichol and dolichyl phosphate biosynthesis
Evidence in the reference record: experimental
References: PMID 11278778, 10336995, 9878760, 16100113, 15615718, 8472892, 3896128

Summary (from the reference record of this pathway):
General Information: Eukaryotes synthesize asparagine-linked glycans using the lipid-linked precursor, dolichyl-diphosphooligosaccharide. Animals, plants, most fungi, Dictyostelium discoideum (slime mold), and Euglena gracilis use this tetradecasaccharide (14-sugar) precursor, although other protists glycosylate the precursor differently [PMID 15665075, 6088086]. The pathway for N-glycosylation is highly conserved. There is sequence similarity between some of the eukaryotic glycosyltransferases and bacterial transferases involved in murein and lipopolysaccharide biosynthesis. In addition, an N-linked protein glycosylation pathway similar to eukaryotes is found in the archaea (reviewed in [PMID 9878760]). The biosynthetic pathway for this lipid-linked precursor begins with the phosphorylation of dolichol, followed by stepwise addition of sugar residues to form the product dolichyl-diphosphooligosaccharide. This pathway is of particular interest in humans, because defects in the glycosyltransferases involved lead to congenital disorders of glycosylation. The genetic analysis of this pathway in a model organism, the budding yeast Saccharomyces cerevisiae, has helped to elucidate the molecular basis of these disorders (reviewed in [PMID 11306275]). Note that in plants, little information is known concerning the biosynthesis of dolichols [PMID 15336563]. Dolichyl phosphate is the essential carrier lipid for glycosyl residues. Each of the glycosyl residues is added by a specific glycosyltransferase, although not all have been defined [PMID 10517826]. Reactions in this pathway without defined or putative enzymes are indicated as hypothetical. The substrate specificity of these enzymes results in a highly ordered assembly of glycosyl residues [PMID 10336995]. Very little information regarding this pathway is available for the species Arabidopsis thaliana.

Reaction steps:
1. a dolichyl phosphate + UDP-N-acetyl-α-D-glucosamine => N-acetyl-α-D-glucosaminyl-diphosphodolichol + UMP (EC 2.7.8.15; 2.7.8.15-RXN)
   no enzyme is linked to this step in the database
2. N-acetyl-α-D-glucosaminyl-diphosphodolichol + UDP-N-acetyl-α-D-glucosamine => N-acetyl-β-D-glucosaminyl-(1→4)-N-acetyl-α-D-glucosaminyl-diphosphodolichol + H+ + UDP (EC 2.4.1.141; 2.4.1.141-RXN)
   enzyme: N-acetylglucosaminyldiphosphodolichol N-acetylglucosaminyltransferase, encoded by CCACVL1_02823, CCACVL1_29784
3. N-acetyl-β-D-glucosaminyl-(1→4)-N-acetyl-α-D-glucosaminyl-diphosphodolichol + GDP-α-D-mannose => β-D-Man-(1→4)-β-D-GlcNAc-(1→4)-α-D-GlcNAc-diphosphodolichol + H+ + GDP (EC 2.4.1.142; 2.4.1.142-RXN)
   enzyme: chitobiosyldiphosphodolichol beta-mannosyltransferase, encoded by CCACVL1_25905
4. β-D-Man-(1→4)-β-D-GlcNAc-(1→4)-α-D-GlcNAc-diphosphodolichol + GDP-α-D-mannose => α-D-Man-(1→3)-β-D-Man-(1→4)-β-D-GlcNAc-(1→4)-α-D-GlcNAc-diphosphodolichol + H+ + GDP (EC 2.4.1.132; RXN-5462)
   enzyme: GDP-Man:Man1GlcNAc2-PP-dolichol alpha-1,3-mannosyltransferase, encoded by CCACVL1_16486
5. α-D-Man-(1→3)-β-D-Man-(1→4)-β-D-GlcNAc-(1→4)-α-D-GlcNAc-diphosphodolichol + GDP-α-D-mannose => α-D-Man-(1→3)-[α-D-Man-(1→6)]-α-D-Man-(1→4)-β-D-GlcNAc-(1→4)-α-D-GlcNAc-diphosphodolichol + H+ + GDP (EC 2.4.1.257; RXN-5463)
   enzyme: GDP-Man:Man2GlcNAc2-PP-dolichol alpha-1,6-mannosyltransferase, encoded by CCACVL1_16486
6. α-D-Man-(1→3)-[α-D-Man-(1→6)]-α-D-Man-(1→4)-β-D-GlcNAc-(1→4)-α-D-GlcNAc-diphosphodolichol + 2 GDP-α-D-mannose => α-D-Man-(1→2)-α-D-Man-(1→2)-α-D-Man-(1→3)-[α-D-Man-(1→6)]-β-D-Man-(1→4)-β-D-GlcNAc-(1→4)-α-D-GlcNAc-diphosphodolichol + 2 GDP + 2 H+ (EC 2.4.1.131; RXN-5464)
   enzyme: DP-Man:Man3GlcNAc2-PP-dolichol alpha-1,2-mannosyltransferase, encoded by CCACVL1_30656, CCACVL1_24164
7. α-D-Man-(1→2)-α-D-Man-(1→2)-α-D-Man-(1→3)-[α-D-Man-(1→6)]-β-D-Man-(1→4)-β-D-GlcNAc-(1→4)-α-D-GlcNAc-diphosphodolichol [in] => α-D-Man-(1→2)-α-D-Man-(1→2)-α-D-Man-(1→3)-[α-D-Man-(1→6)]-β-D-Man-(1→4)-β-D-GlcNAc-(1→4)-α-D-GlcNAc-diphosphodolichol [out] (RXN-16592)
   no enzyme is linked to this step in the database
8. GDP-α-D-mannose + a dolichyl phosphate => a dolichyl β-D-mannosyl phosphate + GDP (EC 2.4.1.83; 2.4.1.83-RXN)
   no enzyme is linked to this step in the database
9. a dolichyl β-D-mannosyl phosphate [in] => a dolichyl β-D-mannosyl phosphate [out] (RXN-16594)
   no enzyme is linked to this step in the database
10. α-D-Man-(1→2)-α-D-Man-(1→2)-α-D-Man-(1→3)-[α-D-Man-(1→6)]-β-D-Man-(1→4)-β-D-GlcNAc-(1→4)-α-D-GlcNAc-diphosphodolichol + a dolichyl β-D-mannosyl phosphate => α-D-Man-(1→2)-α-D-Man-(1→2)-α-D-Man-(1→3)-[α-D-Man-(1→3)-α-D-Man-(1→6)]-β-D-Man-(1→4)-β-D-GlcNAc-(1→4)-α-D-GlcNAc-diphosphodolichol + a dolichyl phosphate + H+ (EC 2.4.1.258; RXN-5466)
   enzyme: dolichyl-P-Man:Man5GlcNAc2-PP-dolichol alpha-1,3-mannosyltransferase, encoded by CCACVL1_22261
   follows step 7
11. α-D-Man-(1→2)-α-D-Man-(1→2)-α-D-Man-(1→3)-[α-D-Man-(1→3)-α-D-Man-(1→6)]-β-D-Man-(1→4)-β-D-GlcNAc-(1→4)-α-D-GlcNAc-diphosphodolichol + a dolichyl β-D-mannosyl phosphate => α-D-Man-(1→2)-α-D-Man-(1→2)-α-D-Man-(1→3)-[α-D-Man-(1→2)-α-D-Man-(1→3)-α-D-Man-(1→6)]-β-D-Man-(1→4)-β-D-GlcNAc-(1→4)-α-D-GlcNAc-diphosphodolichol + a dolichyl phosphate + H+ (EC 2.4.1.259; RXN-5467)
   enzyme: (mannosyl)6-(N-acetylglucosaminyl)2-diphosphodolichol:dolichyl beta-D-mannosyl phosphate mannosyl transferase, encoded by CCACVL1_28891, CCACVL1_16466
12. α-D-Man-(1→2)-α-D-Man-(1→2)-α-D-Man-(1→3)-[α-D-Man-(1→2)-α-D-Man-(1→3)-α-D-Man-(1→6)]-β-D-Man-(1→4)-β-D-GlcNAc-(1→4)-α-D-GlcNAc-diphosphodolichol + a dolichyl β-D-mannosyl phosphate => α-D-Man-a-(1→2)-α-D-Man-(1→2)-α-D-Man-(1→3)-[α-D-Man-(1→2)-α-D-Man-(1→3)-[α-D-Man-(1→6)]-α-D-Man-(1→6)]-β-D-Man-(1→4)-β-D-GlcNAc-(1→4)-α-D-GlcNAc-diphosphodolichol + a dolichyl phosphate + H+ (EC 2.4.1.260; RXN-5468)
   enzyme: dolichyl-P-Man:Man7GlcNAc2-PP-dolichol alpha-1,6-mannosyltransferase, encoded by CCACVL1_19368
13. α-D-Man-a-(1→2)-α-D-Man-(1→2)-α-D-Man-(1→3)-[α-D-Man-(1→2)-α-D-Man-(1→3)-[α-D-Man-(1→6)]-α-D-Man-(1→6)]-β-D-Man-(1→4)-β-D-GlcNAc-(1→4)-α-D-GlcNAc-diphosphodolichol + a dolichyl β-D-mannosyl phosphate => α-D-Man-(1→2)-α-D-Man-(1→2)-α-D-Man-(1→3)-[α-D-Man-(1→2)-α-D-Man-(1→3)-[α-D-Man-(1→2)-α-D-Man-(1→6)]-α-D-Man-(1→6)]-β-D-Man-(1→4)-β-D-GlcNAc-(1→4)-α-D-GlcNAc-diphosphodolichol + a dolichyl phosphate + H+ (EC 2.4.1.261; RXN-5469)
   enzyme: (mannosyl)8-(N-acetylglucosaminyl)2-diphosphodolichol:dolichyl beta-D-mannosyl phosphate mannosyl transferase, encoded by CCACVL1_28891, CCACVL1_16466
14. a dolichyl phosphate + UDP-α-D-glucose => a dolichyl β-D-glucosyl phosphate + UDP (EC 2.4.1.117; 2.4.1.117-RXN)
   enzyme: UDP-glucose:dolichyl-phosphate glucosyltransferase, encoded by CCACVL1_25182
15. a dolichyl β-D-glucosyl phosphate [in] => a dolichyl β-D-glucosyl phosphate [out] (RXN-16593)
   no enzyme is linked to this step in the database
16. α-D-Man-(1→2)-α-D-Man-(1→2)-α-D-Man-(1→3)-[α-D-Man-(1→2)-α-D-Man-(1→3)-[α-D-Man-(1→2)-α-D-Man-(1→6)]-α-D-Man-(1→6)]-β-D-Man-(1→4)-β-D-GlcNAc-(1→4)-α-D-GlcNAc-diphosphodolichol + a dolichyl β-D-glucosyl phosphate => α-D-Glc-(1→3)-α-D-Man-(1→2)-α-D-Man-(1→2)-α-D-Man-(1→3)-[α-D-Man-(1→2)-α-D-Man-(1→3)-[α-D-Man-(1→2)-α-D-Man-(1→6)]-α-D-Man-(1→6)]-β-D-Man-(1→4)-β-D-GlcNAc-(1→4)-α-D-GlcNAc-diphosphodolichol + a dolichyl phosphate + H+ (EC 2.4.1.267; RXN-5470)
   enzyme: (mannosyl)9-(N-acetylglucosaminyl)2-diphosphodolichol glucosyltransferase, encoded by CCACVL1_13133
   follows step 13
17. α-D-Glc-(1→3)-α-D-Man-(1→2)-α-D-Man-(1→2)-α-D-Man-(1→3)-[α-D-Man-(1→2)-α-D-Man-(1→3)-[α-D-Man-(1→2)-α-D-Man-(1→6)]-α-D-Man-(1→6)]-β-D-Man-(1→4)-β-D-GlcNAc-(1→4)-α-D-GlcNAc-diphosphodolichol + a dolichyl β-D-glucosyl phosphate => α-D-Glc-(1→3)-α-D-Glc-(1→3)-α-D-Man-(1→2)-α-D-Man-(1→2)-α-D-Man-(1→3)-[α-D-Man-(1→2)-α-D-Man-(1→3)-[α-D-Man-(1→2)-α-D-Man-(1→6)]-α-D-Man-(1→6)]-β-D-Man-(1→4)-β-D-GlcNAc-(1→4)-α-D-GlcNAc-diphosphodolichol + a dolichyl phosphate + H+ (EC 2.4.1.265; RXN-5471)
   no enzyme is linked to this step in the database
18. α-D-Glc-(1→3)-α-D-Glc-(1→3)-α-D-Man-(1→2)-α-D-Man-(1→2)-α-D-Man-(1→3)-[α-D-Man-(1→2)-α-D-Man-(1→3)-[α-D-Man-(1→2)-α-D-Man-(1→6)]-α-D-Man-(1→6)]-β-D-Man-(1→4)-β-D-GlcNAc-(1→4)-α-D-GlcNAc-diphosphodolichol + a dolichyl β-D-glucosyl phosphate => α-D-Glc-(1→2)-α-D-Glc-(1→3)-α-D-Glc-(1→3)-α-D-Man-(1→2)-α-D-Man-(1→2)-α-D-Man-(1→3)-[α-D-Man-(1→2)-α-D-Man-(1→3)-[α-D-Man-(1→2)-α-D-Man-(1→6)]-α-D-Man-(1→6)]-β-D-Man-(1→4)-β-D-GlcNAc-(1→4)-α-D-GlcNAc-diphosphodolichol + a dolichyl phosphate + H+ (EC 2.4.1.256; RXN-5472)
   no enzyme is linked to this step in the database
19. α-D-Glc-(1→2)-α-D-Glc-(1→3)-α-D-Glc-(1→3)-α-D-Man-(1→2)-α-D-Man-(1→2)-α-D-Man-(1→3)-[α-D-Man-(1→2)-α-D-Man-(1→3)-[α-D-Man-(1→2)-α-D-Man-(1→6)]-α-D-Man-(1→6)]-β-D-Man-(1→4)-β-D-GlcNAc-(1→4)-α-D-GlcNAc-diphosphodolichol + a [protein]-L-asparagine => a dolichyl diphosphate + Glc3Man9(GlcNAc)2-[protein] [in] + H+ [in] (EC 2.4.99.18; 2.4.1.119-RXN)
   no enzyme is linked to this step in the database

Genes (12): CCACVL1_02823, CCACVL1_29784, CCACVL1_25905, CCACVL1_16486, CCACVL1_30656, CCACVL1_24164, CCACVL1_22261, CCACVL1_28891, CCACVL1_16466, CCACVL1_19368, CCACVL1_25182, CCACVL1_13133
